# Valine, leucine and isoleucine biosynthesis - Microvirga thermotolerans
KEGG pathway mico00290
Organism: Microvirga thermotolerans (Prokaryotes > Bacteria > Alphaproteobacteria > Microvirga)
Genes are placed on KEGG's reference pathway by orthology. The organism may not use every step.
Class: Metabolism > Amino acid metabolism

Valine/isoleucine biosynthesis, pyruvate => valine / 2-oxobutanoate => isoleucine (module M00019, complete in this genome)
1. Pyruvate => (S)-2-Acetolactate. (S)-2-Acetolactate + CO2 <=> 2 Pyruvate (R00226, EC 2.2.1.6). Catalysed by acetolactate synthase I/II/III large subunit: GDR74_02930, GDR74_07200; acetolactate synthase I/III small subunit: ilvN (GDR74_07210).
2. (S)-2-Acetolactate <=> 3-Hydroxy-3-methyl-2-oxobutanoic acid (R05071, EC 1.1.1.86). Catalysed by ketol-acid reductoisomerase: ilvC (GDR74_07230).
3. 3-Hydroxy-3-methyl-2-oxobutanoic acid <=> (R)-2,3-Dihydroxy-3-methylbutanoate. (R)-2,3-Dihydroxy-3-methylbutanoate + NADP+ <=> 3-Hydroxy-3-methyl-2-oxobutanoic acid + NADPH + H+ (R04440, EC 1.1.1.86). Catalysed by ketol-acid reductoisomerase: ilvC.
  Alternative to steps 2-3: (S)-2-Acetolactate => (R)-2,3-Dihydroxy-3-methylbutanoate. (R)-2,3-Dihydroxy-3-methylbutanoate + NADP+ <=> (S)-2-Acetolactate + NADPH + H+ (R04439, EC 1.1.1.86). Catalysed by ketol-acid reductoisomerase: ilvC.
4. (R)-2,3-Dihydroxy-3-methylbutanoate => 3-Methyl-2-oxobutanoic acid. (R)-2,3-Dihydroxy-3-methylbutanoate <=> 3-Methyl-2-oxobutanoic acid + H2O (R04441, EC 4.2.1.9). Catalysed by dihydroxy-acid dehydratase: ilvD (GDR74_08735).
5. 3-Methyl-2-oxobutanoic acid => L-Valine. L-Valine + 2-Oxoglutarate <=> 3-Methyl-2-oxobutanoic acid + L-Glutamate (R01214, EC 2.6.1.42). Catalysed by branched-chain amino acid aminotransferase: GDR74_14105, GDR74_06875.
6. New starting compound: 2-Oxobutanoate => (S)-2-Aceto-2-hydroxybutanoate. Pyruvate + 2-Oxobutanoate <=> (S)-2-Aceto-2-hydroxybutanoate + CO2 (R08648, EC 2.2.1.6). Catalysed by acetolactate synthase I/II/III large subunit: GDR74_02930, GDR74_07200; acetolactate synthase I/III small subunit: ilvN.
7. (S)-2-Aceto-2-hydroxybutanoate <=> (R)-3-Hydroxy-3-methyl-2-oxopentanoate (R05069, EC 1.1.1.86). Catalysed by ketol-acid reductoisomerase: ilvC.
8. (R)-3-Hydroxy-3-methyl-2-oxopentanoate <=> (R)-2,3-Dihydroxy-3-methylpentanoate. (R)-2,3-Dihydroxy-3-methylpentanoate + NADP+ <=> (R)-3-Hydroxy-3-methyl-2-oxopentanoate + NADPH + H+ (R05068, EC 1.1.1.86). Catalysed by ketol-acid reductoisomerase: ilvC.
9. (R)-2,3-Dihydroxy-3-methylpentanoate => (S)-3-Methyl-2-oxopentanoic acid. (R)-2,3-Dihydroxy-3-methylpentanoate <=> (S)-3-Methyl-2-oxopentanoic acid + H2O (R05070, EC 4.2.1.9). Catalysed by dihydroxy-acid dehydratase: ilvD.
10. (S)-3-Methyl-2-oxopentanoic acid => L-Isoleucine. L-Isoleucine + 2-Oxoglutarate <=> (S)-3-Methyl-2-oxopentanoic acid + L-Glutamate (R02199, EC 2.6.1.42). Catalysed by branched-chain amino acid aminotransferase: GDR74_14105, GDR74_06875.

Leucine biosynthesis, 2-oxoisovalerate => 2-oxoisocaproate (module M00432, complete in this genome)
1. 3-Methyl-2-oxobutanoic acid + Acetyl-CoA => alpha-Isopropylmalate. alpha-Isopropylmalate + CoA <=> Acetyl-CoA + 3-Methyl-2-oxobutanoic acid + H2O (R01213, EC 2.3.3.13). Catalysed by 2-isopropylmalate synthase: GDR74_12780, GDR74_07275.
2. alpha-Isopropylmalate <=> (2R,3S)-3-Isopropylmalate. alpha-Isopropylmalate <=> 2-Isopropylmaleate + H2O (R03968, EC 4.2.1.33). Catalysed by 3-isopropylmalate/(R)-2-methylmalate dehydratase large subunit: leuC (GDR74_01705); 3-isopropylmalate/(R)-2-methylmalate dehydratase small subunit: leuD (GDR74_01760). Then: (2R,3S)-3-Isopropylmalate <=> 2-Isopropylmaleate + H2O (R04001, EC 4.2.1.33). Catalysed by 3-isopropylmalate/(R)-2-methylmalate dehydratase large subunit: leuC; 3-isopropylmalate/(R)-2-methylmalate dehydratase small subunit: leuD.
3. (2R,3S)-3-Isopropylmalate => 4-Methyl-2-oxopentanoate. (2R,3S)-3-Isopropylmalate + NAD+ <=> (2S)-2-Isopropyl-3-oxosuccinate + NADH + H+ (R04426, EC 1.1.1.85). Catalysed by 3-isopropylmalate dehydrogenase: leuB (GDR74_01785). Then: 4-Methyl-2-oxopentanoate + CO2 <=> (2S)-2-Isopropyl-3-oxosuccinate (R01652). Non-enzymatic.

Isoleucine biosynthesis, pyruvate => 2-oxobutanoate (module M00535, partly present)
1. Pyruvate => (R)-2-Methylmalate. Reaction R07399. No gene is listed for this step.
2. (R)-2-Methylmalate => 2-Methylmaleate. (R)-2-Methylmalate <=> 2-Methylmaleate + H2O (R03896, EC 4.2.1.35). Catalysed by 3-isopropylmalate/(R)-2-methylmalate dehydratase large subunit: leuC; 3-isopropylmalate/(R)-2-methylmalate dehydratase small subunit: leuD.
3. 2-Methylmaleate => D-erythro-3-Methylmalate. 2-Methylmaleate + H2O <=> D-erythro-3-Methylmalate (R03898, EC 4.2.1.35). Catalysed by 3-isopropylmalate/(R)-2-methylmalate dehydratase large subunit: leuC; 3-isopropylmalate/(R)-2-methylmalate dehydratase small subunit: leuD.
4. D-erythro-3-Methylmalate => 2-Oxobutanoate. 2-Oxobutanoate + CO2 + NADH + H+ <=> D-erythro-3-Methylmalate + NAD+ (R00994, EC 1.1.1.85). Catalysed by 3-isopropylmalate dehydrogenase: leuB.

Further reactions
  L-Threonine => 2-Oxobutanoate. L-Threonine <=> 2-Oxobutanoate + Ammonia (R00996, EC 4.3.1.19). Catalysed by threonine dehydratase: GDR74_01815, GDR74_16570, GDR74_15510, GDR74_10390.
  L-Leucine <=> 4-Methyl-2-oxopentanoate. L-Leucine + 2-Oxoglutarate <=> 4-Methyl-2-oxopentanoate + L-Glutamate (R01090, EC 2.6.1.42). Catalysed by branched-chain amino acid aminotransferase: GDR74_14105, GDR74_06875.

Modules complete in this genome
  Valine/isoleucine biosynthesis, pyruvate => valine / 2-oxobutanoate => isoleucine (M00019)
  Isoleucine biosynthesis, threonine => 2-oxobutanoate => isoleucine (M00570)
  Leucine biosynthesis, 2-oxoisovalerate => 2-oxoisocaproate (M00432)
